Pathway: Exopolysaccharide biosynthesis - Hankyongella ginsenosidimutans
KEGG pathway hgn00543
Organism: Hankyongella ginsenosidimutans (Prokaryotes > Bacteria > Alphaproteobacteria > Hankyongella)
Projected from a reference pathway through KEGG orthologs, so not all of it need apply to this organism.
Only part of this genome's gene assignments is listed here.
Class: Metabolism > Glycan biosynthesis and metabolism

Genes
cysE (E6W36_08055): serine O-acetyltransferase [K00640; EC 2.3.1.30]
E6W36_12785: hypothetical protein [K02851; EC 2.7.8.33, 2.7.8.35]
E6W36_08515: hypothetical protein [K16566]
